Siroheme biosynthesis in Desulfovibrio fairfieldensis

Class: Porphyrin-containing compound metabolism. Proteins placed by automatic annotation (unreviewed entries).

Sub-pathway: sirohydrochlorin from precorrin-2
Step 1 of 1: precorrin-2 dehydrogenase (EC 1.3.1.76). Genes: AXF13_05835 (A0A0X8JJ98)
  precorrin-2 + NAD(+) = sirohydrochlorin + NADH + 2 H(+) [RHEA:15613]

Not placed at a step:
Other members. Genes: AXF13_12840 (A0A0X8JLE6)
